Organism: Desulfobulbus propionicus DSM 2032. Proteins placed by automatic annotation (unreviewed entries).

Sub-pathway: L-cysteine from L-serine
Step 2 of 2: cysteine synthase (EC 2.5.1.47). Genes: cysS (Despr_3183, A0A7U3YQ39)
  O-acetyl-L-serine + hydrogen sulfide = L-cysteine + acetate [RHEA:14829]

Pathway: L-cysteine biosynthesis (amino-acid biosynthesis) in Desulfobulbus propionicus DSM 2032.
